Arginine biosynthesis in Sphingomonas taxi ATCC 55669

Genome GCF_000764535.1 (Alphaproteobacteria); 11 of 12 orthologous groups present.

- ArgA, N-acetylglutamate synthase (COG1246; EC 2.3.1.1): MC45_RS12215 (WP_052075647.1, 182 aa), MC45_RS13020 (WP_038663897.1, 182 aa), MC45_RS19450 (WP_052075879.1, 149 aa)
  L-glutamate + acetyl-CoA = N-acetyl-L-glutamate + CoA + H(+)
- ArgJ, Glutamate N-acetyltransferase (ornithine transacetylase) (COG1364; EC 2.3.1.1;EC 2.3.1.35): MC45_RS04675 (WP_038666469.1, 408 aa)
  L-glutamate + acetyl-CoA = N-acetyl-L-glutamate + CoA + H(+); N(2)-acetyl-L-ornithine + L-glutamate = N-acetyl-L-glutamate + L-ornithine
- ArgB, N-acetylglutamate kinase (COG0548; EC 2.7.2.8): MC45_RS12165 (WP_038663532.1, 299 aa)
  N-acetyl-L-glutamate + ATP = N-acetyl-L-glutamyl 5-phosphate + ADP
- ArgC, N-acetyl-gamma-glutamylphosphate reductase (COG0002; EC 1.2.1.38): MC45_RS04300 (WP_038659955.1, 309 aa)
  N-acetyl-L-glutamate 5-semialdehyde + phosphate + NADP(+) = N-acetyl-L-glutamyl 5-phosphate + NADPH + H(+)
- ArgD, Acetylornithine aminotransferase (COG4992; EC 2.6.1.11;EC 2.6.1.17): MC45_RS09120 (WP_038662102.1, 398 aa)
  N(2)-acetyl-L-ornithine + 2-oxoglutarate = N-acetyl-L-glutamate 5-semialdehyde + L-glutamate; N-succinyl-(2S,6S)-2,6-diaminopimelate + 2-oxoglutarate = (S)-2-succinylamino-6-oxoheptanedioate + L-glutamate
- ArgE, Acetylornithine deacetylase (COG0624; EC 3.5.1.16): MC45_RS01840 (WP_038658809.1, 372 aa), MC45_RS02410 (WP_179944556.1, 401 aa), MC45_RS08240 (WP_038661717.1, 473 aa)
  N(2)-acetyl-L-ornithine + H2O = L-ornithine + acetate
- CarA, Carbamoylphosphate synthase small subunit (COG0505; EC 6.3.5.5): MC45_RS06245 (WP_038660874.1, 393 aa)
  hydrogencarbonate + L-glutamine + 2 ATP + H2O = carbamoyl phosphate + L-glutamate + 2 ADP + phosphate + 2 H(+)
- CarB, Carbamoylphosphate synthase large subunit (COG0458; EC 6.3.5.5): MC45_RS02930 (WP_038659297.1, 245 aa), MC45_RS06235 (WP_038660868.1, 1107 aa)
  hydrogencarbonate + L-glutamine + 2 ATP + H2O = carbamoyl phosphate + L-glutamate + 2 ADP + phosphate + 2 H(+)
- ArgF, Ornithine carbamoyltransferase (COG0078; EC 2.1.3.3): MC45_RS09115 (WP_038662099.1, 305 aa)
  carbamoyl phosphate + L-ornithine = L-citrulline + phosphate + H(+)
- ArgG, Argininosuccinate synthase (COG0137; EC 6.3.4.5): MC45_RS07935 (WP_038661603.1, 405 aa)
  L-citrulline + L-aspartate + ATP = 2-(N(omega)-L-arginino)succinate + AMP + diphosphate + H(+)
- ArgH, Argininosuccinate lyase (COG0165; EC 4.3.2.1): MC45_RS13340 (WP_081974555.1, 455 aa)
  2-(N(omega)-L-arginino)succinate = fumarate + L-arginine
Not found in this genome: ArgD (COG0160)
